Organism: Maritimibacter harenae. Proteins placed by automatic annotation (unreviewed entries).

Sub-pathway: UDP from UMP (UMPK route)
Step 1 of 1: UMP kinase (EC 2.7.4.22). Genes: pyrH (GQE99_09785, A0A845M2Q9)
  UMP + ATP = UDP + ADP [RHEA:24400]

Sub-pathway: CTP from UDP
Step 2 of 2: CTP synthase (glutamine hydrolyzing) (EC 6.3.4.2). Genes: pyrG (GQE99_14000, A0A845MAZ3)
  UTP + L-glutamine + ATP + H2O = CTP + L-glutamate + ADP + phosphate + 2 H(+) [RHEA:26426]
  L-glutamine + H2O = L-glutamate + NH4(+) [RHEA:15889]
  UTP + NH4(+) + ATP = CTP + ADP + phosphate + 2 H(+) [RHEA:16597]

Pathway: CTP biosynthesis via de novo pathway (pyrimidine metabolism) in Maritimibacter harenae.
